RNA processing > pre-mRNA splicing > U6-associated LSm accessory ribonucleoprotein complex > component LSm7
Allium sativum, MapMan bin assignment (PLAZA 5.0)

Identifier: 16.2.3.7
Parent bin: RNA processing > pre-mRNA splicing > U6-associated LSm accessory ribonucleoprotein complex

Genes assigned to this bin (2):
- Asa3G03958
- Asa7G07598
